Riboflavin biosynthesis in Gimesia benthica

Class: Cofactor biosynthesis. Proteins placed by automatic annotation (unreviewed entries).

Sub-pathway: 2-hydroxy-3-oxobutyl phosphate from D-ribulose 5-phosphate
Step 1 of 1: 3,4-dihydroxy-2-butanone-4-phosphate synthase (EC 4.1.99.12); GTP cyclohydrolase II (EC 3.5.4.25). Genes: ribA (F1728_08840, A0A6I6ANU1)
  D-ribulose 5-phosphate = (2S)-2-hydroxy-3-oxobutyl phosphate + formate + H(+) [RHEA:18457]
  GTP + 4 H2O = 2,5-diamino-6-hydroxy-4-(5-phosphoribosylamino)-pyrimidine + formate + 2 phosphate + 3 H(+) [RHEA:23704]

Sub-pathway: 5-amino-6-(D-ribitylamino)uracil from GTP
Step 2 of 4: diaminohydroxyphosphoribosylaminopyrimidine deaminase (EC 3.5.4.26); 5-amino-6-(5-phosphoribosylamino)uracil reductase (EC 1.1.1.193). Genes: ribD (F1728_15870, A0A6I6AC26)
  2,5-diamino-6-hydroxy-4-(5-phosphoribosylamino)-pyrimidine + H2O + H(+) = 5-amino-6-(5-phospho-D-ribosylamino)uracil + NH4(+) [RHEA:21868]
  5-amino-6-(5-phospho-D-ribitylamino)uracil + NADP(+) = 5-amino-6-(5-phospho-D-ribosylamino)uracil + NADPH + H(+) [RHEA:17845]

Sub-pathway: riboflavin from 2-hydroxy-3-oxobutyl phosphate and 5-amino-6-(D-ribitylamino)uracil
Step 1 of 2: 6,7-dimethyl-8-ribityllumazine synthase (EC 2.5.1.78). Genes: ribH (F1728_26245, A0A6I6AIA7)
  (2S)-2-hydroxy-3-oxobutyl phosphate + 5-amino-6-(D-ribitylamino)uracil = 6,7-dimethyl-8-(1-D-ribityl)lumazine + phosphate + 2 H2O + H(+) [RHEA:26152]
